Glycine biosynthesis in Macrococcoides canis

Class: Amino-acid biosynthesis. Proteins placed by automatic annotation (unreviewed entries).

Sub-pathway: glycine from L-serine
Step 1 of 1: glycine hydroxymethyltransferase (EC 2.1.2.1). Genes: glyA (MCCS_22810, A0A1W7AE54)
  (6R)-5,10-methylene-5,6,7,8-tetrahydrofolate + glycine + H2O = (6S)-5,6,7,8-tetrahydrofolate + L-serine [RHEA:15481]
